KBase model GCF_001605965.1: Amino sugar and nucleotide sugar metabolism
Organism: Pseudomonas koreensis
10 reactions and 13 genes.
The model file names no subsystems; reactions are grouped by the subsystem or pathway that their identifiers have in BiGG, VMH, KEGG or MetaCyc, so a group may be only a fragment of its pathway.

reaction | equation | compartment | EC | gene rule | PMID
rxn00827_c0: CTP:N-acetylneuraminate cytidylyltransferase | CTP + Neu5Ac → PPi + H+ + CMP-N-acetylneuraminate | cytosol | 2.7.7.43 | AYO71_RS10500 | -
rxn01484_c0: N-Acetyl-D-glucosamine-6-phosphate amidohydrolase | H2O + N-Acetyl-D-glucosamine 6-phosphate ⇌ Acetate + D-Glucosamine phosphate | cytosol | 3.5.1.25 | AYO71_RS07780 | -
rxn00552_c0: D-glucosamine-6-phosphate aminohydrolase (ketol isomerizing) | H2O + D-Glucosamine phosphate → NH3 + D-fructose-6-phosphate | cytosol | 3.5.99.6 | AYO71_RS07775 | -
rxn01485_c0: D-Glucosamine 1-phosphate 1,6-phosphomutase | D-Glucosamine1-phosphate ⇌ D-Glucosamine phosphate | cytosol | 5.4.2.10 | AYO71_RS06655 | -
rxn02285_c0: UDP-N-acetylmuramate:NADP+ oxidoreductase | NADP + UDP-MurNAc ⇌ NADPH + H+ + UDP-N-acetylglucosamine enolpyruvate | cytosol | 1.1.1.158, 1.3.1.98 | AYO71_RS22850 | -
rxn00461_c0: Phosphoenolpyruvate:UDP-N-acetyl-D-glucosamine 1-carboxyvinyl-transferase | UDP-N-acetylglucosamine + Phosphoenolpyruvate ⇌ Phosphate + UDP-N-acetylglucosamine enolpyruvate | cytosol | 2.5.1.7 | AYO71_RS07135 | -
rxn03638_c0: Acetyl-CoA:D-glucosamine-1-phosphate N-acetyltransferase | Acetyl-CoA + D-Glucosamine1-phosphate → CoA + H+ + N-Acetyl-D-glucosamine1-phosphate | cytosol | 2.3.1.157 | AYO71_RS14345 and AYO71_RS02680 | -
rxn00293_c0: UTP:N-acetyl-alpha-D-glucosamine-1-phosphate uridylyltransferase | UTP + N-Acetyl-D-glucosamine1-phosphate ⇌ PPi + UDP-N-acetylglucosamine | cytosol | 2.7.7.23 | AYO71_RS14345 and AYO71_RS02680 | -
rxn00295_c0: UDP-N-acetyl-D-glucosamine 4-epimerase | UDP-N-acetylglucosamine ⇌ UDP-N-acetyl-D-galactosamine | cytosol | 5.1.3.2, 5.1.3.7 | AYO71_RS22330 and AYO71_RS10470 and AYO71_RS27015 and AYO71_RS21035 | -
rxn00897_c0: N-acetyl-D-glucosamine 2-epimerase | N-Acetyl-D-glucosamine ⇌ N-Acetyl-D-mannosamine | cytosol | 2.7.1.59, 5.1.3.8 | AYO71_RS23805 | -